A KEGG organism pathway
Organism: Hyaena hyaena (striped hyena) (Eukaryotes > Animals > Mammals > Carnivora)
Genes are placed on KEGG's reference pathway by orthology. The organism may not use every step.

## Interactions and regulation (reference wiring, genes placed by orthology)
  TLR5 activates NFKB1/RELA.
  NFKB1/RELA induces expression of TNF.
  TLR2 activates NFKB1/RELA.
  TLR4 activates NFKB1/RELA.
  IFNG activates IFNGR1/IFNGR2.
  IFNGR1/IFNGR2 activates STAT1.
  STAT1 induces expression of TBX21.
  TBX21 inhibits and induces expression of IL4 and IL5.
  TBX21 induces expression of IL12RB2.
  IL12RB2 activates STAT4.
  IL12RB2 indirectly induces expression of IL18R1/IL18RAP.
  STAT4 induces expression of IL2.
  IL18R1/IL18RAP indirectly activates JUN and NFKB1/RELA.
  JUN induces expression of IFNG.
  NFKB1/RELA induces expression of IFNG.
  IL18 activates IL18R1/IL18RAP.
  NFKB1/RELA induces expression of IL12A/IL12B.
  IL12A/IL12B activates IL12RB2 and IL12RB1.
  IL12RB1 activates STAT4.
  IL12RB1 indirectly induces expression of IL18R1/IL18RAP.
  TGFB1/TGFB2/TGFB3 indirectly activates SMAD2/SMAD3.
  IL6 indirectly activates STAT3.
  STAT3 induces expression of IL21.
  IL21 activates IL21R.
  IL21R activates STAT3.
  STAT3 indirectly activates IL23R.
  IL23R activates STAT3.
  STAT3 induces expression of RORC and RORA.
  RORA induces expression of IL17A/IL17F and IL22.
  RORC induces expression of IL17A/IL17F and IL22.
  FOXP3 inhibits RORC.
  IL23A activates IL23R and IL12RB1.
  IL12RB1 activates STAT3.
  IL4 activates IL4R and IL2RG.
  IL2RG activates STAT6.
  STAT6 induces expression of GATA3 and IL10.
  GATA3 indirectly induces expression of IL4.
  GATA3 induces expression of IL5 and IL13.
  GATA3 indirectly inhibits IFNG.
  IL4R activates STAT6.
  MAF induces expression of IL4.
  NFATC1 induces expression of IL4.
  TGFB1/TGFB2/TGFB3 indirectly activates FOXP3.

## Genes
  NFKB1 (120222817): nuclear factor NF-kappa-B p105 subunit isoform X1 [K02580]
  TNF (120221913): tumor necrosis factor [K03156]
  IL1A (120231610): interleukin-1 alpha [K04383]
  NFATC1 (120240942): nuclear factor of activated T-cells, cytoplasmic 1 isoform X1 [K04446]
  JUN (120236252): transcription factor AP-1 [K04448]
  SMAD2 (120229672): mothers against decapentaplegic homolog 2 isoform X1 [K04500]
  IL1B (120231517): interleukin-1 beta [K04519]
  IFNG (120240808): interferon gamma [K04687]
  STAT3 (120248434): signal transducer and activator of transcription 3 isoform X1 [K04692]
  RELA (120240185): transcription factor p65 [K04735]
  IL12RB1 (120239142): interleukin-12 receptor subunit beta-1 isoform X1 [K05063]
  IL12RB2 (120232628): interleukin-12 receptor subunit beta-2 isoform X1 [K05064]
  IL23R (120232597): interleukin-23 receptor [K05065]
  IL2RG (120246070): cytokine receptor common subunit gamma isoform X1 [K05070]
  IL4R (120249049): interleukin-4 receptor subunit alpha isoform X1 [K05071]
  IL21R (120249043): interleukin-21 receptor [K05075]
  IFNGR1 (120239366): interferon gamma receptor 1 [K05132]
  IFNGR2 (120229426): interferon gamma receptor 2 [K05133]
  IL18R1 (120224956): interleukin-18 receptor 1 isoform X1 [K05173]
  IL18RAP (120224959): interleukin 18 receptor accessory protein [K05174]
  IL6 (120236228): interleukin-6 isoform X1 [K05405]
  IL12A (120238298): interleukin-12 subunit alpha [K05406]
  IL12B (120240593): interleukin-12 subunit beta [K05425]
  IL23A (120219938): interleukin-23 subunit alpha isoform X1 [K05426]
  IL5 (120245481): interleukin-5 [K05428]
  IL2 (120238026): interleukin-2 [K05429]
  IL4 (120223325): interleukin-4 [K05430]
  IL21 (120238023): interleukin-21 [K05434]
  IL13 (120223315): LOW QUALITY PROTEIN: interleukin-13 [K05435]
  IL10 (120245581): interleukin-10 [K05443]
  IL22 (120240779): interleukin-22 [K05445]
  IL18 (120229883): interleukin-18 [K05482]
  IL17A (120220388): interleukin-17A [K05489]
  IL17F (120220393): interleukin-17F [K05494]
  120238142: HLA class II histocompatibility antigen, DO beta chain isoform X1 [K06752]
  120238167: DLA class II histocompatibility antigen, DR-1 beta chain-like [K06752]
  120238168: DLA class II histocompatibility antigen, DR-1 beta chain-like [K06752]
  120238173: HLA class II histocompatibility antigen, DP beta 1 chain [K06752]
  120238174: LOW QUALITY PROTEIN: HLA class II histocompatibility antigen, DR alpha chain-like [K06752]
  120238191: LOW QUALITY PROTEIN: HLA class II histocompatibility antigen, DQ alpha 2 chain-like [K06752]
  120238197: HLA class II histocompatibility antigen, DO alpha chain [K06752]
  120238202: HLA class II histocompatibility antigen, DM beta chain [K06752]
  120238203: HLA class II histocompatibility antigen, DM alpha chain [K06752]
  120238214: HLA class II histocompatibility antigen, DR alpha chain [K06752]
  120238217: SLA class II histocompatibility antigen, DQ haplotype C beta chain [K06752]
  RORA (120230846): nuclear receptor ROR-alpha isoform X1 [K08532]
  RORC (120241233): nuclear receptor ROR-gamma [K08534]
  MAF (120228656): transcription factor Maf [K09035]
  TLR2 (120233209): toll-like receptor 2 isoform X1 [K10159]
  TLR4 (120240966): toll-like receptor 4 [K10160]
  FOXP3 (120221005): forkhead box P3 [K10163]
  NOD2 (120237980): nucleotide-binding oligomerization domain-containing protein 2 [K10165]
  TBX21 (120229083): T-box protein 21 [K10166]
  TLR5 (120234151): toll-like receptor 5 [K10168]
  STAT1 (120233455): signal transducer and activator of transcription 1-alpha/beta [K11220]
  STAT4 (120233461): signal transducer and activator of transcription 4 isoform X1 [K11222]
  STAT6 (120224867): signal transducer and activator of transcription 6 isoform X1 [K11225]
  TGFB1 (120243258): transforming growth factor beta-1 proprotein isoform X1 [K13375]
  TGFB2 (120221741): transforming growth factor beta-2 proprotein isoform X1 [K13376]
  TGFB3 (120231992): transforming growth factor beta-3 proprotein isoform X1 [K13377]
  GATA3 (120243351): GATA-binding protein 3 [K17895]
  SMAD3 (120221278): mothers against decapentaplegic homolog 3 [K23605]

Name of this pathway: Inflammatory bowel disease - Hyaena hyaena (striped hyena)
KEGG pathway hhv05321
Class: Human Diseases > Immune disease
